A KEGG organism pathway
Organism: Paracoccus ferrooxidans (Prokaryotes > Bacteria > Alphaproteobacteria > Paracoccus)
Genes are placed on KEGG's reference pathway by orthology. The organism may not use every step.

## Reaction sequence 1 (genes listed for only part of it)
1. Phenylacetic acid => Phenylacetyl-CoA. ATP + Phenylacetic acid + CoA <=> AMP + Diphosphate + Phenylacetyl-CoA (R02539, EC 6.2.1.30). Catalysed by phenylacetate-CoA ligase: paaF (E3U26_15275).
2. Phenylacetyl-CoA => 2-(1,2-Epoxy-1,2-dihydrophenyl)acetyl-CoA. Phenylacetyl-CoA + Oxygen + NADPH + H+ <=> 2-(1,2-Epoxy-1,2-dihydrophenyl)acetyl-CoA + H2O + NADP+ (R09838, EC 1.14.13.149). Catalysed by ring-1,2-phenylacetyl-CoA epoxidase subunit PaaA: paaA (E3U26_16575); ring-1,2-phenylacetyl-CoA epoxidase subunit PaaC: paaI (E3U26_16565); ring-1,2-phenylacetyl-CoA epoxidase subunit PaaD: paaJ (E3U26_16560); ring-1,2-phenylacetyl-CoA epoxidase subunit PaaE: paaK (E3U26_16555).
3. 2-(1,2-Epoxy-1,2-dihydrophenyl)acetyl-CoA <=> 2-Oxepin-2(3H)-ylideneacetyl-CoA (R09837, EC 5.3.3.18). Catalysed by 2-(1,2-epoxy-1,2-dihydrophenyl)acetyl-CoA isomerase: E3U26_13215, E3U26_15285, E3U26_22685.
4. 2-Oxepin-2(3H)-ylideneacetyl-CoA => 3-Oxo-5,6-dehydrosuberyl-CoA semialdehyde. 2-Oxepin-2(3H)-ylideneacetyl-CoA + H2O <=> 3-Oxo-5,6-dehydrosuberyl-CoA semialdehyde (R09836, EC 3.3.2.12). Catalysed by oxepin-CoA hydrolase / 3-oxo-5,6-dehydrosuberyl-CoA semialdehyde dehydrogenase: paaZ (E3U26_16545).
5. 3-Oxo-5,6-dehydrosuberyl-CoA semialdehyde => 3-Oxo-5,6-dehydrosuberyl-CoA. 3-Oxo-5,6-dehydrosuberyl-CoA semialdehyde + NADP+ + H2O <=> 3-Oxo-5,6-dehydrosuberyl-CoA + NADPH + H+ (R09820, EC 1.2.1.91). Catalysed by oxepin-CoA hydrolase / 3-oxo-5,6-dehydrosuberyl-CoA semialdehyde dehydrogenase: paaZ.
6. 3-Oxo-5,6-dehydrosuberyl-CoA => 5-Carboxy-2-pentenoyl-CoA. 3-Oxo-5,6-dehydrosuberyl-CoA + CoA <=> 5-Carboxy-2-pentenoyl-CoA + Acetyl-CoA (R09839, EC 2.3.1.223). Catalysed by 2-(1,2-epoxy-1,2-dihydrophenyl)acetyl-CoA isomerase: E3U26_13215, E3U26_15285, E3U26_22685.
7. 5-Carboxy-2-pentenoyl-CoA => (3S)-3-Hydroxyadipyl-CoA. Reaction R06942. No gene is listed for this step.
8. (3S)-3-Hydroxyadipyl-CoA => 3-Oxoadipyl-CoA. (3S)-3-Hydroxyadipyl-CoA + NAD+ <=> 3-Oxoadipyl-CoA + NADH + H+ (R06941, EC 1.1.1.157). Catalysed by 3-hydroxybutyryl-CoA dehydrogenase: E3U26_09615, E3U26_13035.
9. 3-Oxoadipyl-CoA => Succinyl-CoA. Reaction R00829. No gene is listed for this step.

## Further reactions
- trans-Cinnamate => cis-3-(3-Carboxyethenyl)-3,5-cyclohexadiene-1,2-diol. trans-Cinnamate + Oxygen + NADH + H+ <=> cis-3-(3-Carboxyethenyl)-3,5-cyclohexadiene-1,2-diol + NAD+ (R06783, EC 1.14.12.19). Catalysed by 3-phenylpropionate/trans-cinnamate dioxygenase ferredoxin reductase component: E3U26_00540, E3U26_06045, E3U26_13480.
- Phenylpropanoate => cis-3-(Carboxy-ethyl)-3,5-cyclo-hexadiene-1,2-diol. Phenylpropanoate + Oxygen + NADH + H+ <=> cis-3-(Carboxy-ethyl)-3,5-cyclo-hexadiene-1,2-diol + NAD+ (R06782, EC 1.14.12.19). Catalysed by 3-phenylpropionate/trans-cinnamate dioxygenase ferredoxin reductase component: E3U26_00540, E3U26_06045, E3U26_13480.
- Phenylacetyl-CoA => Phenylacetic acid. Phenylacetyl-CoA + H2O <=> Phenylacetic acid + CoA (R09840, EC 3.1.2.-). Catalysed by acyl-CoA thioesterase: paaI (E3U26_15280).
- Phenylpyruvate <=> L-Phenylalanine. L-Phenylalanine + 2-Oxoglutarate <=> Phenylpyruvate + L-Glutamate (R00694, EC 2.6.1.1, 2.6.1.9). Catalysed by aspartate aminotransferase: E3U26_18025, E3U26_18750; aspartate aminotransferase: E3U26_10765; histidinol-phosphate aminotransferase: E3U26_02925, E3U26_10880.
- D-Phenylalanine => Phenylpyruvate. D-Phenylalanine + H2O + Quinone <=> Phenylpyruvate + Ammonia + Hydroquinone (R01374, EC 1.4.5.1). Catalysed by D-amino-acid dehydrogenase: E3U26_05000.
- Phenylpyruvate => 2-Hydroxyphenylacetate. Phenylpyruvate + Oxygen <=> 2-Hydroxyphenylacetate + CO2 (R01372, EC 1.13.11.27). Catalysed by 4-hydroxyphenylpyruvate dioxygenase: hppD (E3U26_20470).
- D-Phenylalanine <=> Phenylpyruvate. D-Phenylalanine + 2-Oxoglutarate <=> Phenylpyruvate + D-Glutamate (R01582, EC 2.6.1.21). Catalysed by D-alanine transaminase: E3U26_05030.
- 2-Phenylacetamide => Phenylacetic acid. 2-Phenylacetamide + H2O <=> Phenylacetic acid + Ammonia (R02540, EC 3.5.1.4). Catalysed by amidase: E3U26_01870.
- L-Phenylalanine => 2-Phenylacetamide. L-Phenylalanine + Oxygen <=> 2-Phenylacetamide + CO2 (R00698, EC 1.11.1.21). Catalysed by catalase-peroxidase: katG (E3U26_09900).

The pathway described above: Phenylalanine metabolism - Paracoccus ferrooxidans
KEGG pathway pfeo00360
Class: Metabolism > Amino acid metabolism
